Cell cycle organisation > mitosis and meiosis > metaphase to anaphase transition > Anaphase-Promoting Complex/Cyclosome (APC/C)-dependent ubiquitination > APC/C E3 ubiquitin protein ligase complex > arc lamp subcomplex
Acer truncatum, MapMan bin assignment (PLAZA 5.0)

Identifier: 13.3.3.1.1.2
Parent bin: Cell cycle organisation > mitosis and meiosis > metaphase to anaphase transition > Anaphase-Promoting Complex/Cyclosome (APC/C)-dependent ubiquitination > APC/C E3 ubiquitin protein ligase complex
Child terms with annotated genes: Cell cycle organisation > mitosis and meiosis > metaphase to anaphase transition > Anaphase-Promoting Complex/Cyclosome (APC/C)-dependent ubiquitination > APC/C E3 ubiquitin protein ligase complex > arc lamp subcomplex > component APC3 (1); Cell cycle organisation > mitosis and meiosis > metaphase to anaphase transition > Anaphase-Promoting Complex/Cyclosome (APC/C)-dependent ubiquitination > APC/C E3 ubiquitin protein ligase complex > arc lamp subcomplex > component APC6 (1); Cell cycle organisation > mitosis and meiosis > metaphase to anaphase transition > Anaphase-Promoting Complex/Cyclosome (APC/C)-dependent ubiquitination > APC/C E3 ubiquitin protein ligase complex > arc lamp subcomplex > component APC7 (1)

Cell cycle organisation > mitosis and meiosis > metaphase to anaphase transition > Anaphase-Promoting Complex/Cyclosome (APC/C)-dependent ubiquitination > APC/C E3 ubiquitin protein ligase complex > arc lamp subcomplex > component APC3 (1):
- Atru.chr7.1441_Atru.chr7.1442

Cell cycle organisation > mitosis and meiosis > metaphase to anaphase transition > Anaphase-Promoting Complex/Cyclosome (APC/C)-dependent ubiquitination > APC/C E3 ubiquitin protein ligase complex > arc lamp subcomplex > component APC6 (1):
- Atru.chr2.2128

Cell cycle organisation > mitosis and meiosis > metaphase to anaphase transition > Anaphase-Promoting Complex/Cyclosome (APC/C)-dependent ubiquitination > APC/C E3 ubiquitin protein ligase complex > arc lamp subcomplex > component APC7 (1):
Atru.chr4.2785
